Organism: Zoysia japonica ssp. nagirizaki
Source: MapMan bin assignment (PLAZA 5.0)

Mevalonate pathway (20):
Zjn_sc00002.1.g07880.1.sm.mkhc, Zjn_sc00003.1.g06190.1.am.mkhc, Zjn_sc00003.1.g14560.1.sm.mkhc, Zjn_sc00005.1.g07950.1.sm.mkhc, Zjn_sc00007.1.g06890.1.sm.mkhc, Zjn_sc00008.1.g09180.1.sm.mkhc, Zjn_sc00008.1.g11990.1.sm.mkhc, Zjn_sc00009.1.g00420.1.sm.mkhc, Zjn_sc00012.1.g04220.1.sm.mkhc, Zjn_sc00018.1.g01560.1.am.mkhc, Zjn_sc00021.1.g00420.1.am.mkhc, Zjn_sc00025.1.g01810.1.am.mkhc, Zjn_sc00034.1.g00370.1.am.mkhc, Zjn_sc00040.1.g01030.1.am.mkhc, Zjn_sc00050.1.g01930.1.sm.mkhc, Zjn_sc00075.1.g01100.1.am.mkhc, Zjn_sc00078.1.g00400.1.am.mkhc, Zjn_sc00122.1.g01300.1.sm.mkhc, Zjn_sc00190.1.g00140.1.sm.mkhc, Zjn_sc00674.1.g00020.1.am.mk

Methylerythritol phosphate (MEP) pathway (12):
Zjn_sc00001.1.g02440.1.sm.mkhc Zjn_sc00005.1.g08190.1.sm.mkhc Zjn_sc00009.1.g09330.1.sm.mkhc Zjn_sc00012.1.g03980.1.sm.mk Zjn_sc00013.1.g03350.1.sm.mkhc Zjn_sc00022.1.g05420.1.sm.mk Zjn_sc00025.1.g01560.1.am.mk Zjn_sc00030.1.g01890.1.am.mk Zjn_sc00034.1.g04830.1.am.mkhc Zjn_sc00043.1.g01020.1.sm.mkhc Zjn_sc00051.1.g00710.1.am.mk Zjn_sc00105.1.g00330.1.sm.mk

Isoprenyl diphosphate biosynthesis (8):
Zjn_sc00001.1.g05760.1.am.mk, Zjn_sc00005.1.g08660.1.sm.mk, Zjn_sc00008.1.g09950.1.am.mk, Zjn_sc00016.1.g01200.1.am.mk, Zjn_sc00022.1.g06140.1.am.mk, Zjn_sc00027.1.g03010.1.am.mkhc, Zjn_sc00029.1.g03600.1.sm.mkhc, Zjn_sc05027.1.g00010.1.am.mk

Terpene biosynthesis (12):
Zjn_sc00002.1.g00810.1.am.mk, Zjn_sc00003.1.g00160.1.am.mk, Zjn_sc00024.1.g00060.1.sm.mk, Zjn_sc00037.1.g04700.1.sm.mkhc, Zjn_sc00037.1.g05810.1.sm.mk, Zjn_sc00040.1.g00820.1.sm.mkhc, Zjn_sc00057.1.g00200.1.am.mk, Zjn_sc00071.1.g01640.1.am.mk, Zjn_sc00071.1.g01650.1.am.mk, Zjn_sc00089.1.g00450.1.am.mk, Zjn_sc00111.1.g00610.1.am.mk, Zjn_sc00155.1.g00890.1.sm.mk

Cycloartenol biosynthesis (4):
Zjn_sc00014.1.g07700.1.sm.mkhc, Zjn_sc00037.1.g04700.1.sm.mkhc, Zjn_sc00013.1.g07580.1.am.mkhc, Zjn_sc00003.1.g07450.1.am.mkhc

Carotenoid biosynthesis (21):
Zjn_sc00041.1.g02000.1.sm.mkhc Zjn_sc00037.1.g03550.1.sm.mkhc Zjn_sc00003.1.g14160.1.sm.mk Zjn_sc00007.1.g07610.1.am.mk Zjn_sc00043.1.g00080.1.sm.mkhc Zjn_sc00058.1.g01370.1.sm.mkhc Zjn_sc00051.1.g00050.1.sm.mkhc Zjn_sc00005.1.g07040.1.sm.mkhc Zjn_sc00007.1.g00790.1.sm.mkhc Zjn_sc00003.1.g14170.1.sm.mkhc Zjn_sc00086.1.g02300.1.am.mk Zjn_sc00008.1.g00200.1.sm.mkhc Zjn_sc00030.1.g01370.1.sm.mkhc Zjn_sc00004.1.g07930.1.am.mk Zjn_sc00050.1.g03410.1.am.mk Zjn_sc00023.1.g00950.1.am.mk Zjn_sc00088.1.g00610.1.sm.mk Zjn_sc00105.1.g00500.1.am.mk Zjn_sc00086.1.g00760.1.sm.mkhc Zjn_sc00135.1.g00760.1.am.mk Zjn_sc00068.1.g03700.1.sm.mkhc

MapMan bin: Secondary metabolism > terpenoids
Identifier: 9.1
Parent bin: Secondary metabolism
Child terms with annotated genes: Secondary metabolism > terpenoids > mevalonate pathway (20); Secondary metabolism > terpenoids > methylerythritol phosphate (MEP) pathway (12); Secondary metabolism > terpenoids > isoprenyl diphosphate biosynthesis (8); Secondary metabolism > terpenoids > terpene biosynthesis (12); Secondary metabolism > terpenoids > cycloartenol biosynthesis (4); Secondary metabolism > terpenoids > carotenoid biosynthesis (21)
